Organism: Mus musculus (translated from human by orthology)
Evidence: text mining, prediction, high-throughput screens or automatic expansion of pathway diagrams; not curated as such by hand

Text-mined or predicted regulation:
1. Transcription factors without a cited paper, each regulates transcription of [this gene product]: Cebpa, E2f4, Hnf4a, Stat1, Tal1 [PAZAR, DoRothEA confidence D]; Nrf1 [ENCODE-proximal]; Zfx [ReMap, DoRothEA confidence D]

Target: Rbm12
Identifier: Q8R4X3
Protein name: RNA-binding protein 12